RNA polymerase in Sphaerotilus sulfidivorans D-507

Genome GCF_008329925.1 (Betaproteobacteria); 8 of 16 orthologous groups present.

- RpoA, DNA-directed RNA polymerase, alpha subunit/40 kD subunit (COG0202): EWH46_RS15460 (WP_037485052.1, 328 aa)
- RpoB, DNA-directed RNA polymerase, beta subunit/140 kD subunit (COG0085): EWH46_RS00900 (WP_149502229.1, 1375 aa)
- RpoC, DNA-directed RNA polymerase, beta' subunit/160 kD subunit (COG0086): EWH46_RS00905 (WP_149502231.1, 1406 aa)
- RpoD, DNA-directed RNA polymerase, sigma subunit (sigma70/sigma32) (COG0568): EWH46_RS02145 (WP_149502454.1, 310 aa), EWH46_RS05220 (WP_149502988.1, 782 aa)
- RpoE, DNA-directed RNA polymerase specialized sigma subunit, sigma24 family (COG1595): EWH46_RS01190 (WP_149502298.1, 195 aa), EWH46_RS03490 (WP_149502683.1, 189 aa), EWH46_RS06640 (WP_149503219.1, 190 aa), EWH46_RS13790 (WP_149504400.1, 209 aa), EWH46_RS14285 (WP_037481758.1, 202 aa)
- RpoN, DNA-directed RNA polymerase specialized sigma subunit, sigma54 homolog (COG1508): EWH46_RS17085 (WP_149504931.1, 556 aa)
- RpoZ, DNA-directed RNA polymerase, subunit K/omega (COG1758): EWH46_RS13200 (WP_037483929.1, 67 aa)
- FliA, DNA-directed RNA polymerase specialized sigma subunit (COG1191): EWH46_RS11415 (WP_149505280.1, 237 aa)
Not found in this genome: RpoE (COG3343), RpoEps (COG5503), RpoF (COG1460), RPB5 (COG2012), RPB7 (COG1095), RPB9 (COG1594), RPB11 (COG1761), RPC10 (COG1996)
